N-Glycan biosynthesis in Trichuris muris
Subsystem of Trichuris-muris-Bay-2023-iTMU798 (StochasticBiology/MROs), a genome-scale metabolic model of Trichuris muris. It holds 23 reactions and 29 genes.
The model file names no subsystems; reactions are grouped by the subsystem or pathway that their identifiers have in BiGG, VMH, KEGG or MetaCyc, so a group may be only a fragment of its pathway.

1. RHEA:11456 (WBPTMR0604), EC 2.4.1.101
   UDP-N-acetyl-alpha-D-glucosamine + N(4)-(alpha-D-Man-(1->3)-[alpha-D-Man-(1->3)-[alpha-D-Man-(1->6)]-alpha-D-Man-(1->6)]-beta-D-Man-(1->4)-beta-D-GlcNAc-(1->4)-beta-D-GlcNAc)-L-asparaginyl-[protein] (N-glucan mannose isomer 5A1,2) => UDP + H(+) + N(4)-{beta-D-GlcNAc-(1->2)-alpha-D-Man-(1->3)-[alpha-D-Man-(1->3)-[alpha-D-Man-(1->6)]-alpha-D-Man-(1->6)]-beta-D-Man-(1->4)-beta-D-GlcNAc-(1->4)-beta-D-GlcNAc}-L-asparaginyl-[protein]  (cytosol)
   Genes: TMUE_1000004856

2. RHEA:56052 (WBPTMR0625), EC 3.2.1.114
   2 H2O + N(4)-{beta-D-GlcNAc-(1->2)-alpha-D-Man-(1->3)-[alpha-D-Man-(1->3)-[alpha-D-Man-(1->6)]-alpha-D-Man-(1->6)]-beta-D-Man-(1->4)-beta-D-GlcNAc-(1->4)-beta-D-GlcNAc}-L-asparaginyl-[protein] => 2 D-mannose + N(4)-{beta-D-GlcNAc-(1->2)-alpha-D-Man-(1->3)-[alpha-D-Man-(1->6)]-beta-D-Man-(1->4)-beta-D-GlcNAc-(1->4)-beta-D-GlcNAc}-L-asparaginyl-[protein]  (cytosol)
   Genes: TMUE_1000004167

3. RHEA:12941 (WBPTMR0601), EC 2.4.1.143
   UDP-N-acetyl-alpha-D-glucosamine + N(4)-{beta-D-GlcNAc-(1->2)-alpha-D-Man-(1->3)-[alpha-D-Man-(1->6)]-beta-D-Man-(1->4)-beta-D-GlcNAc-(1->4)-beta-D-GlcNAc}-L-asparaginyl-[protein] => UDP + H(+) + N(4)-{beta-D-GlcNAc-(1->2)-alpha-D-Man-(1->3)-[beta-D-GlcNAc-(1->2)-alpha-D-Man-(1->6)]-beta-D-Man-(1->4)-beta-D-GlcNAc-(1->4)-beta-D-GlcNAc}-L-asparaginyl-[protein]  (cytosol)
   Genes: TMUE_0000000352 or TMUE_2000007994

4. RHEA:12985 (WBPTMR0624), EC 2.4.1.68
   GDP-L-fucose + N(4)-{beta-D-GlcNAc-(1->2)-alpha-D-Man-(1->3)-[beta-D-GlcNAc-(1->2)-alpha-D-Man-(1->6)]-beta-D-Man-(1->4)-beta-D-GlcNAc-(1->4)-beta-D-GlcNAc}-L-asparaginyl-[protein] => GDP + H(+) + N(4)-{beta-D-GlcNAc-(1->2)-alpha-D-Man-(1->3)-[beta-D-GlcNAc-(1->2)-alpha-D-Man-(1->6)]-beta-D-Man-(1->4)-beta-D-GlcNAcl-(1->4)-[alpha-L-Fuc-(1->6)]-beta-D-GlcNAc}-L-asparaginyl-[protein]  (cytosol)
   Genes: TMUE_3000012033

5. RHEA:16057 (WBPTMR0627), EC 2.4.1.145
   UDP-N-acetyl-alpha-D-glucosamine + N(4)-{beta-D-GlcNAc-(1->2)-alpha-D-Man-(1->3)-[beta-D-GlcNAc-(1->2)-alpha-D-Man-(1->6)]-beta-D-Man-(1->4)-beta-D-GlcNAc-(1->4)-beta-D-GlcNAc}-L-asparaginyl-[protein] <=> UDP + H(+) + N(4)-{beta-D-GlcNAc-(1->2)-[beta-D-GlcNAc-(1->4)]-alpha-D-Man-(1->3)-[beta-D-GlcNAc-(1->2)-alpha-D-Man-(1->6)]-beta-D-Man-(1->4)-beta-D-GlcNAcl-(1->4)-beta-D-GlcNAc}-L-asparaginyl-[protein]  (cytosol)
   Genes: TMUE_2000008847

6. RHEA:55996 (WBPTMR0605), EC 3.2.1.207
   H2O + N(4)-(alpha-D-Glc-(1->3)-alpha-D-Glc-(1->3)-alpha-D-Man-(1->2)-alpha-D-Man-(1->2)-alpha-D-Man-(1->3)-[alpha-D-Man-(1->2)-alpha-D-Man-(1->3)-[alpha-D-Man-(1->2)-alpha-D-Man-(1->6)]-alpha-D-Man-(1->6)]-beta-D-Man-(1->4)-beta-D-GlcNAc-(1->4)-alpha-D-GlcNAc)-L-asparaginyl-[protein] => beta-D-glucose + N(4)-(alpha-D-Glc-(1->3)-alpha-D-Man-(1->2)-alpha-D-Man-(1->2)-alpha-D-Man-(1->3)-[alpha-D-Man-(1->2)-alpha-D-Man-(1->3)-[alpha-D-Man-(1->2)-alpha-D-Man-(1->6)]-alpha-D-Man-(1->6)]-beta-D-Man-(1->4)-beta-D-GlcNAc-(1->4)-alpha-D-GlcNAc)-L-asparaginyl-[protein]  (cytosol)
   Genes: TMUE_2000010573

7. RHEA:56000 (WBPTMR0620), EC 3.2.1.207
   H2O + N(4)-(alpha-D-Glc-(1->3)-alpha-D-Man-(1->2)-alpha-D-Man-(1->2)-alpha-D-Man-(1->3)-[alpha-D-Man-(1->2)-alpha-D-Man-(1->3)-[alpha-D-Man-(1->2)-alpha-D-Man-(1->6)]-alpha-D-Man-(1->6)]-beta-D-Man-(1->4)-beta-D-GlcNAc-(1->4)-alpha-D-GlcNAc)-L-asparaginyl-[protein] => beta-D-glucose + N(4)-(alpha-D-Man-(1->2)-alpha-D-Man-(1->2)-alpha-D-Man-(1->3)-[alpha-D-Man-(1->2)-alpha-D-Man-(1->3)-[alpha-D-Man-(1->2)-alpha-D-Man-(1->6)]-alpha-D-Man-(1->6)]-beta-D-Man-(1->4)-beta-D-GlcNAc-(1->4)-alpha-D-GlcNAc)-L-asparaginyl-[protein] (N-glucan mannose isomer 9A1,2,3B1,2,3)  (cytosol)
   Genes: TMUE_2000010573

8. RHEA:29515 (WBPTMR0611), EC 2.4.1.132
   GDP-alpha-D-mannose + beta-D-Man-(1→4)-beta-D-GlcNAc-(1→4)-alpha-D-GlcNAc-diphosphodolichol => GDP + H(+) + alpha-D-Man-(1->3)-beta-D-Man-(1->4)-beta-D-GlcNAc-(1->4)-alpha-D-GlcNAc-diphosphodolichol  (cytosol)
   Genes: TMUE_1000005501 and TMUE_1000005892

9. RHEA:29519 (WBPTMR0618), EC 2.4.1.257
   GDP-alpha-D-mannose + alpha-D-Man-(1->3)-beta-D-Man-(1->4)-beta-D-GlcNAc-(1->4)-alpha-D-GlcNAc-diphosphodolichol => GDP + H(+) + alpha-D-Man-(1->3)-[alpha-D-Man-(1->6)]-beta-D-Man-(1->4)-beta-D-GlcNAc-(1->4)-alpha-D-GlcNAc-diphosphodolichol  (cytosol)
   Genes: TMUE_2000006658

10. RHEA:29523 (WBPTMR0603), EC 2.4.1.131
   2 GDP-alpha-D-mannose + alpha-D-Man-(1->3)-[alpha-D-Man-(1->6)]-beta-D-Man-(1->4)-beta-D-GlcNAc-(1->4)-alpha-D-GlcNAc-diphosphodolichol => 2 GDP + 2 H(+) + alpha-D-Man-(1->2)-alpha-D-Man-(1->2)-alpha-D-Man-(1->3)-[alpha-D-Man-(1->6)]-beta-D-Man-(1->4)-beta-D-GlcNAc-(1->4)-alpha-D-GlcNAc-diphosphodolichol  (cytosol)
   Genes: TMUE_1000005892 and TMUE_2000006822

11. RHEA:29527 (WBPTMR0615), EC 2.4.1.258
   dolichyl beta-D-mannosyl phosphate + alpha-D-Man-(1->2)-alpha-D-Man-(1->2)-alpha-D-Man-(1->3)-[alpha-D-Man-(1->6)]-beta-D-Man-(1->4)-beta-D-GlcNAc-(1->4)-alpha-D-GlcNAc-diphosphodolichol => dolichyl phosphate + H(+) + alpha-D-Man-(1->2)-alpha-D-Man-(1->2)-alpha-D-Man-(1->3)-[alpha-D-Man-(1->3)-alpha-D-Man-(1->6)]-beta-D-Man-(1->4)-beta-D-GlcNAc-(1->4)-alpha-D-GlcNAc-diphosphodolichol  (cytosol)
   Genes: TMUE_1000004834

12. RHEA:15401 (WBPTMR0600), EC 2.4.1.117
   dolichyl phosphate + UDP-alpha-D-glucose => dolichyl beta-D-glucosyl phosphate + UDP  (cytosol)
   Genes: TMUE_3000011255 or TMUE_3000011163

13. RHEA:29543 (WBPTMR0596), EC 2.4.1.256
   dolichyl beta-D-glucosyl phosphate + alpha-D-Glc-(1->3)-alpha-D-Glc-(1->3)-alpha-D-Man-(1->2)-alpha-D-Man-(1->2)-alpha-D-Man-(1->3)-[alpha-D-Man-(1->2)-alpha-D-Man-(1->3)-[alpha-D-Man-(1->2)-alpha-D-Man-(1->6)]-alpha-D-Man-(1->6)]-beta-D-Man-(1->4)-beta-D-GlcNAc-(1->4)-alpha-D-GlcNAc-diphosphodolichol => dolichyl phosphate + H(+) + alpha-D-Glc-(1->2)-alpha-D-Glc-(1->3)-alpha-D-Glc-(1->3)-alpha-D-Man-(1->2)-alpha-D-Man-(1->2)-alpha-D-Man-(1->3)-[alpha-D-Man-(1->2)-alpha-D-Man-(1->3)-[alpha-D-Man-(1->2)-alpha-D-Man-(1->6)]-alpha-D-Man-(1->6)]-beta-D-Man-(1->4)-beta-D-GlcNAc-(1->4)-alpha-D-GlcNAc-diphosphodolichol  (cytosol)
   Genes: no_gene_association

14. RHEA:21184 (WBPTMR0609), EC 2.4.1.83
   GDP-alpha-D-mannose + dolichyl phosphate <=> dolichyl beta-D-mannosyl phosphate + GDP  (cytosol)
   Genes: TMUE_3000012168 or TMUE_2000009680

15. RHEA:29535 (WBPTMR0594), EC 2.4.1.260
   dolichyl beta-D-mannosyl phosphate + alpha-D-Man-(1->2)-alpha-D-Man-(1->2)-alpha-D-Man-(1->3)-[alpha-D-Man-(1->2)-alpha-D-Man-(1->3)-alpha-D-Man-(1->6)]-beta-D-Man-(1->4)-beta-D-GlcNAc-(1->4)-alpha-D-GlcNAc-diphosphodolichol => dolichyl phosphate + H(+) + alpha-D-Man-(1->2)-alpha-D-Man-(1->2)-alpha-D-Man-(1->3)-[alpha-D-Man-(1->2)-alpha-D-Man-(1->3)-[alpha-D-Man-(1->6)]-alpha-D-Man-(1->6)]-beta-D-Man-(1->4)-beta-D-GlcNAc-(1->4)-alpha-D-GlcNAc-diphosphodolichol  (cytosol)
   Genes: TMUE_3000013276

16. RHEA:13289 (WBPTMR0610), EC 2.7.8.15
   dolichyl phosphate + UDP-N-acetyl-alpha-D-glucosamine => N-acetyl-alpha-D-glucosaminyl-diphosphodolichol + UMP  (cytosol)
   Genes: TMUE_2000010623

17. RHEA:29539 (WBPTMR0595), EC 2.4.1.261
   dolichyl beta-D-mannosyl phosphate + alpha-D-Man-(1->2)-alpha-D-Man-(1->2)-alpha-D-Man-(1->3)-[alpha-D-Man-(1->2)-alpha-D-Man-(1->3)-[alpha-D-Man-(1->6)]-alpha-D-Man-(1->6)]-beta-D-Man-(1->4)-beta-D-GlcNAc-(1->4)-alpha-D-GlcNAc-diphosphodolichol => dolichyl phosphate + H(+) + alpha-D-Man-(1->2)-alpha-D-Man-(1->2)-alpha-D-Man-(1->3)-[alpha-D-Man-(1->2)-alpha-D-Man-(1->3)-[alpha-D-Man-(1->2)-alpha-D-Man-(1->6)]-alpha-D-Man-(1->6)]-beta-D-Man-(1->4)-beta-D-GlcNAc-(1->4)-alpha-D-GlcNAc-diphosphodolichol  (cytosol)
   Genes: TMUE_1000003542

18. RHEA:30635 (WBPTMR0617), EC 2.4.1.267
   dolichyl beta-D-glucosyl phosphate + alpha-D-Man-(1->2)-alpha-D-Man-(1->2)-alpha-D-Man-(1->3)-[alpha-D-Man-(1->2)-alpha-D-Man-(1->3)-[alpha-D-Man-(1->2)-alpha-D-Man-(1->6)]-alpha-D-Man-(1->6)]-beta-D-Man-(1->4)-beta-D-GlcNAc-(1->4)-alpha-D-GlcNAc-diphosphodolichol => dolichyl phosphate + H(+) + alpha-D-Glc-(1->3)-alpha-D-Man-(1->2)-alpha-D-Man-(1->2)-alpha-D-Man-(1->3)-[alpha-D-Man-(1->2)-alpha-D-Man-(1->3)-[alpha-D-Man-(1->2)-alpha-D-Man-(1->6)]-alpha-D-Man-(1->6)]-beta-D-Man-(1->4)-beta-D-GlcNAc-(1->4)-alpha-D-GlcNAc-diphosphodolichol  (cytosol)
   Genes: TMUE_1000002577

19. RHEA:31307 (WBPTMR0607), EC 2.4.1.265
   dolichyl beta-D-glucosyl phosphate + alpha-D-Glc-(1->3)-alpha-D-Man-(1->2)-alpha-D-Man-(1->2)-alpha-D-Man-(1->3)-[alpha-D-Man-(1->2)-alpha-D-Man-(1->3)-[alpha-D-Man-(1->2)-alpha-D-Man-(1->6)]-alpha-D-Man-(1->6)]-beta-D-Man-(1->4)-beta-D-GlcNAc-(1->4)-alpha-D-GlcNAc-diphosphodolichol => dolichyl phosphate + H(+) + alpha-D-Glc-(1->3)-alpha-D-Glc-(1->3)-alpha-D-Man-(1->2)-alpha-D-Man-(1->2)-alpha-D-Man-(1->3)-[alpha-D-Man-(1->2)-alpha-D-Man-(1->3)-[alpha-D-Man-(1->2)-alpha-D-Man-(1->6)]-alpha-D-Man-(1->6)]-beta-D-Man-(1->4)-beta-D-GlcNAc-(1->4)-alpha-D-GlcNAc-diphosphodolichol  (cytosol)
   Genes: no_gene_association

20. RHEA:29531 (WBPTMR0630), EC 2.4.1.259
   dolichyl beta-D-mannosyl phosphate + alpha-D-Man-(1->2)-alpha-D-Man-(1->2)-alpha-D-Man-(1->3)-[alpha-D-Man-(1->3)-alpha-D-Man-(1->6)]-beta-D-Man-(1->4)-beta-D-GlcNAc-(1->4)-alpha-D-GlcNAc-diphosphodolichol => dolichyl phosphate + H(+) + alpha-D-Man-(1->2)-alpha-D-Man-(1->2)-alpha-D-Man-(1->3)-[alpha-D-Man-(1->2)-alpha-D-Man-(1->3)-alpha-D-Man-(1->6)]-beta-D-Man-(1->4)-beta-D-GlcNAc-(1->4)-alpha-D-GlcNAc-diphosphodolichol  (cytosol)
   Genes: TMUE_1000003542

21. RHEA:50348 (WBPTMR0616), EC 2.4.99.18
   L-asparaginyl-[protein] + alpha-D-Glc-(1->2)-alpha-D-Glc-(1->3)-alpha-D-Glc-(1->3)-alpha-D-Man-(1->2)-alpha-D-Man-(1->2)-alpha-D-Man-(1->3)-[alpha-D-Man-(1->2)-alpha-D-Man-(1->3)-[alpha-D-Man-(1->2)-alpha-D-Man-(1->6)]-alpha-D-Man-(1->6)]-beta-D-Man-(1->4)-beta-D-GlcNAc-(1->4)-alpha-D-GlcNAc-diphosphodolichol => dolichyl diphosphate + H(+) + N(4)-(alpha-D-Glc-(1->2)-alpha-D-Glc-(1->3)-alpha-D-Glc-(1->3)-alpha-D-Man-(1->2)-alpha-D-Man-(1->2)-alpha-D-Man-(1->3)-[alpha-D-Man-(1->2)-alpha-D-Man-(1->3)-[alpha-D-Man-(1->2)-alpha-D-Man-(1->6)]-alpha-D-Man-(1->6)]-beta-D-Man-(1->4)-beta-D-GlcNAc-(1->4)-alpha-D-GlcNAc)-L-asparaginyl-[protein]  (cytosol)
   Genes: TMUE_1000004195 or (TMUE_3000010984 and TMUE_1000002916 and TMUE_2000007010 and TMUE_0000001364)

22. RHEA:13133 (WBPTMR0613), EC 2.7.1.108
   CTP + di-trans,poly-cis-dolichol => dolichyl phosphate + CDP + H(+)  (cytosol)
   Genes: TMUE_1000003914

23. RHEA:53008 (WBPTMR0897), EC 2.5.1.87
   isopentenyl diphosphate + (2E,6E)-farnesyl diphosphate => di-trans,poly-cis-polyprenyl diphosphate + diphosphate  (cytosol)
   Genes: TMUE_3000014089 or TMUE_1000004117

Genes: TMUE_3000013276, TMUE_1000003542, no_gene_association, TMUE_3000011255, TMUE_3000011163, TMUE_0000000352, TMUE_2000007994, TMUE_1000005892, TMUE_2000006822, TMUE_1000004856, TMUE_2000010573, TMUE_3000012168, TMUE_2000009680, TMUE_2000010623, TMUE_1000005501, TMUE_1000003914, TMUE_1000004834, TMUE_1000004195, TMUE_3000010984, TMUE_1000002916, TMUE_2000007010, TMUE_0000001364, TMUE_1000002577, TMUE_2000006658, TMUE_3000012033, TMUE_1000004167, TMUE_2000008847, TMUE_3000014089, TMUE_1000004117